# Rabl2
Organism: Mus musculus (translated from human by orthology)
Evidence: text mining, prediction, high-throughput screens or automatic expansion of pathway diagrams; not curated as such by hand
Identifier: E9Q9D5
Protein name: Rab-like protein 2A

Text-mined or predicted regulation:
Transcription factors without a cited paper, each regulates transcription of Rabl2: Cebpa, Ctcf, Fos, Foxp1, Hnf4a, Prdm14, Tfap2c [PAZAR, DoRothEA confidence D]; Ets1 [HOCOMOCO, PAZAR, DoRothEA confidence C]